Arginine biosynthesis - Clostridium estertheticum
KEGG pathway ceu00220
Organism: Clostridium estertheticum (Prokaryotes > Bacteria > Clostridia > Clostridium)
Derived from the reference map by orthology, which does not show that the pathway is active here.
Class: Metabolism > Amino acid metabolism

## Arginine biosynthesis, ornithine => arginine (module M00844, complete in this genome)
Step 1: Carbamoyl phosphate + L-Ornithine => L-Citrulline. Carbamoyl phosphate + L-Ornithine <=> Orthophosphate + L-Citrulline (R01398, EC 2.1.3.3). Catalysed by ornithine carbamoyltransferase: A7L45_16535.
Step 2: L-Citrulline + L-Aspartate => N-(L-Arginino)succinate. ATP + L-Citrulline + L-Aspartate <=> AMP + Diphosphate + N-(L-Arginino)succinate (R01954, EC 6.3.4.5). Catalysed by argininosuccinate synthase: A7L45_10810.
Step 3: N-(L-Arginino)succinate => L-Arginine + Fumarate. N-(L-Arginino)succinate <=> Fumarate + L-Arginine (R01086, EC 4.3.2.1). Catalysed by argininosuccinate lyase: A7L45_10815.

## Arginine biosynthesis, glutamate => acetylcitrulline => arginine (module M00845, partly present)
Step 1: L-Glutamate => N-Acetyl-L-glutamate. Reaction R00259. No gene is listed for this step.
Step 2: N-Acetyl-L-glutamate => N-Acetyl-L-glutamate 5-phosphate. ATP + N-Acetyl-L-glutamate <=> ADP + N-Acetyl-L-glutamate 5-phosphate (R02649, EC 2.7.2.8). Catalysed by acetylglutamate kinase: A7L45_05600.
Step 3: N-Acetyl-L-glutamate 5-phosphate => N-Acetyl-L-glutamate 5-semialdehyde. N-Acetyl-L-glutamate 5-semialdehyde + Orthophosphate + NADP+ <=> N-Acetyl-L-glutamate 5-phosphate + NADPH + H+ (R03443, EC 1.2.1.38). Catalysed by N-acetyl-gamma-glutamyl-phosphate reductase: A7L45_20175.
Step 4: N-Acetyl-L-glutamate 5-semialdehyde => N-Acetylornithine. N-Acetylornithine + 2-Oxoglutarate <=> N-Acetyl-L-glutamate 5-semialdehyde + L-Glutamate (R02283, EC 2.6.1.11). Catalysed by acetylornithine/N-succinyldiaminopimelate aminotransferase: A7L45_05605.
Step 5: N-Acetylornithine + Carbamoyl phosphate => N-Acetyl-L-citrulline. Reaction R07245. No gene is listed for this step.
Step 6: N-Acetyl-L-citrulline => L-Citrulline. Reaction R09107. No gene is listed for this step.
Step 7: L-Citrulline + L-Aspartate => N-(L-Arginino)succinate. Reaction R01954 (A7L45_10810), as in step 2 of module M00844.
Step 8: N-(L-Arginino)succinate => L-Arginine + Fumarate. Reaction R01086 (A7L45_10815), as in step 3 of module M00844.

## Ornithine-ammonia cycle (module M00978, partly present)
Step 1: Ammonia => L-Glutamine. ATP + L-Glutamate + Ammonia <=> ADP + Orthophosphate + L-Glutamine (R00253, EC 6.3.1.2). Catalysed by glutamine synthetase: A7L45_00790.
Step 2: L-Glutamine => Carbamoyl phosphate. 2 ATP + L-Glutamine + HCO3- + H2O <=> 2 ADP + Orthophosphate + L-Glutamate + Carbamoyl phosphate (R00575, EC 6.3.5.5). Catalysed by carbamoyl-phosphate synthase large subunit: A7L45_10790; carbamoyl-phosphate synthase small subunit: A7L45_10785.
Step 3: Carbamoyl phosphate => L-Citrulline. Reaction R01398 (A7L45_16535), as in step 1 of module M00844.
Step 4: L-Citrulline => N-(L-Arginino)succinate. Reaction R01954 (A7L45_10810), as in step 2 of module M00844.
Step 5: N-(L-Arginino)succinate => L-Arginine. Reaction R01086 (A7L45_10815), as in step 3 of module M00844.
Step 6: L-Arginine => CO2 + Ammonia. Reaction R13308. No gene is listed for this step.

## Further reactions
- Ammonia <=> Carbamoyl phosphate. ATP + Ammonia + HCO3- <=> ADP + Carbamoyl phosphate + H2O (R00150, EC 2.7.2.2). Catalysed by carbamate kinase: A7L45_16520.
- L-Glutamate <=> Ammonia. L-Glutamate + NADP+ + H2O <=> 2-Oxoglutarate + Ammonia + NADPH + H+ (R00248, EC 1.4.1.4). Catalysed by glutamate dehydrogenase (NADP+): A7L45_10145.
- L-Arginine <=> L-Citrulline. L-Arginine + H2O <=> L-Citrulline + Ammonia (R00552, EC 3.5.3.6). Catalysed by arginine deiminase: A7L45_16540.
- L-Glutamine => Ammonia. L-Glutamine + H2O <=> L-Glutamate + Ammonia (R00256, EC 6.3.5.5). Catalysed by carbamoyl-phosphate synthase large subunit: A7L45_10790; carbamoyl-phosphate synthase small subunit: A7L45_10785.
- 2-Oxoglutarate => L-Glutamate. L-Aspartate + 2-Oxoglutarate <=> Oxaloacetate + L-Glutamate (R00355, EC 2.6.1.1). Catalysed by aspartate aminotransferase: A7L45_12820, A7L45_12885; aspartate aminotransferase: A7L45_04795.

## Modules complete in this genome
- Arginine biosynthesis, ornithine => arginine (M00844)
